Target: Elf3
Organism: Mus musculus (translated from human by orthology)
Evidence: text mining, prediction, high-throughput screens or automatic expansion of pathway diagrams; not curated as such by hand
Identifier: Q3UPW2
Protein name: ETS-related transcription factor Elf-3

Text-mined or predicted regulation:
Kdm5b (Lysine-specific demethylase 5B) induces transcription of Elf3 [IntAct, DoRothEA confidence D; PMID 24937458]
Tp53 (Cellular tumor antigen p53) regulates transcription of Elf3 [PAZAR, DoRothEA confidence D; PMID 21394211]
Transcription factors without a cited paper, each regulates transcription of Elf3: Cebpa, E2f1, Egr1, Epas1, Esr1, Fos, Gata3, Znf263 [PAZAR, DoRothEA confidence D]; Ctcf [HOCOMOCO, JASPAR, PAZAR, DoRothEA confidence C]; Ep300, Rad21, Smarca4, Smc3 [ENCODE-proximal]; Esrra, Nr1h2, Tcf4, Tead2 [ReMap, DoRothEA confidence D]; Hnf4a [ARACNe-GTEx, PAZAR, DoRothEA confidence D]; Klf5, Sox9 [ARACNe-GTEx, ReMap, DoRothEA confidence C]; Stat1, Tfap2c [ENCODE-proximal, PAZAR, DoRothEA confidence D]